Thymidylate biosynthesis in Sphingomonas taxi ATCC 55669

Genome GCF_000764535.1 (Alphaproteobacteria); 4 of 7 orthologous groups present.

- Dcd, dCTP deaminase (COG0717; EC 3.5.4.13): MC45_RS11585 (WP_038663260.1, 184 aa)
  dCTP + H2O + H(+) = dUTP + NH4(+)
- Dut, dUTP pyrophosphatase (dUTPase) (COG0756; EC 3.6.1.23): MC45_RS01770 (WP_038658771.1, 148 aa)
  dUTP + H2O = dUMP + diphosphate + H(+)
- ThyA, Thymidylate synthase (COG0207; EC 2.1.1.45): MC45_RS06900 (WP_038661161.1, 264 aa)
  dUMP + (6R)-5,10-methylene-5,6,7,8-tetrahydrofolate = 7,8-dihydrofolate + dTMP
- Tmk, Thymidylate kinase (COG0125; EC 2.7.4.9): MC45_RS09770 (WP_038662419.1, 212 aa)
  dTMP + ATP = dTDP + ADP
Not found in this genome: NrdD (COG1328), Dut2 (COG4508), ThyX (COG1351)
